A KEGG organism pathway
Organism: Chryseobacterium gambrini (Prokaryotes > Bacteria > Bacteroidota > Chryseobacterium)
Genes are placed on KEGG's reference pathway by orthology. The organism may not use every step.
Only part of this genome's gene assignments is listed here.

Reactions:
- Octadecanoyl-[acyl-carrier protein] => Oleoyl-[acyl-carrier protein]. Octadecanoyl-[acyl-carrier protein] + 2 Reduced ferredoxin + Oxygen + 2 H+ <=> Oleoyl-[acyl-carrier protein] + 2 Oxidized ferredoxin + 2 H2O (R03370, EC 1.14.19.2). Catalysed by acyl-[acyl-carrier protein] desaturase: PFY09_01695.

Name of this pathway: Biosynthesis of unsaturated fatty acids - Chryseobacterium gambrini
KEGG pathway cgam01040
Class: Metabolism > Lipid metabolism
